# JAK2
Organism: Homo sapiens
Modification: phosphorylation
Evidence: text mining, prediction, high-throughput screens or automatic expansion of pathway diagrams; not curated as such by hand; the effect may be indirect
Protein name: Tyrosine-protein kinase JAK2

Proteins and sites reported downstream:
- ABI2: Tyr424 [PhosphoNetworks]
- AGGF1: Ser338 [Reactome]
- ARAF: Ser299 [Reactome]; Tyr302 [Reactome]; Thr452 [Reactome]; Thr455 [Reactome]
- BCR: Tyr177 [REACH; PMID 21183952]
- BRAF: Thr599 [Reactome]; Ser602 [Reactome]
- CALM1: Tyr100 [REACH; PMID 19341767]; Tyr139 [REACH; PMID 19341767]
- CALM2: Tyr100 [REACH; PMID 19341767]; Tyr139 [REACH; PMID 19341767]
- CALM3: Tyr100 [REACH; PMID 19341767]; Tyr139 [REACH; PMID 19341767]
- CDKN1A: Tyr77 [Reactome]
- CDKN1C: Tyr91 [Reactome]
- EGFR: Tyr1092 [REACH, Sparser; PMID 23838182]; Tyr1110 [REACH; PMID 10459005]
- FGR: Tyr34 [PhosphoNetworks]; Tyr412 [PhosphoNetworks]
- GAB2: Tyr452 [REACH; PMID 21183952]
- IDH1: Tyr42 [Sparser; PMID 30862724]
- IRS1: Ser323 [REACH, Sparser; PMID 16611834]
- LYN: Tyr397 [REACH; PMID 19234487]
- MPRIP: Thr491 [Reactome]
- OSBP: Tyr394 [Sparser; PMID 23428468]
- RAF1: Ser338 [Reactome]; Thr491 [Reactome]; Ser494 [Reactome]
- RELA: Ser536 [REACH; PMID 23300960]
- STAT1: Ser727 [REACH; PMID 19508864]
- STAT3: Ser727 [REACH, RLIMS-P, Sparser; PMID 18525315, 32144852, 34072430]
- STAT5B: Tyr699 [NCI-PID, REACH, Sparser; PMID 26959975, 30847297, 33122102]
- STAT6: Tyr641 [REACH; PMID 10776786]
- STRA6: Tyr643 [REACH, Sparser; PMID 25481334, 28689994]